(R)-mevalonate biosynthesis in Phascolarctos cinereus

Class: Metabolic intermediate biosynthesis. Proteins placed by automatic annotation (unreviewed entries).

Sub-pathway: (R)-mevalonate from acetyl-CoA
Step 2 of 3: hydroxymethylglutaryl-CoA synthase (EC 2.3.3.10). Genes: HMGCS1 (A0A6P5L1S0), HMGCS2 (A0A6P5LSA7)
  acetoacetyl-CoA + acetyl-CoA + H2O = (3S)-3-hydroxy-3-methylglutaryl-CoA + CoA + H(+) [RHEA:10188]
Step 3 of 3: hydroxymethylglutaryl-CoA reductase (NADPH) (EC 1.1.1.34). Genes: HMGCR (A0A6P5L7R6)
  (R)-mevalonate + 2 NADP(+) + CoA = (3S)-3-hydroxy-3-methylglutaryl-CoA + 2 NADPH + 2 H(+) [RHEA:15989]
